Organism: Zea mays
Source: MapMan bin assignment (MapMan store resource 537)

Genes assigned to this bin (1):
- LOC100273379 (reactive Intermediate Deaminase A, chloroplastic)

MapMan bin: Amino acid metabolism > aspartate group amino acid biosynthesis > aspartate-derived amino acids > isoleucine > threonine reactive imine intermediate deaminase (RidA)
Identifier: 4.2.2.8.1
Parent bin: Amino acid metabolism > aspartate group amino acid biosynthesis > aspartate-derived amino acids > isoleucine
